# Protein biosynthesis > ribosome biogenesis > large ribosomal subunit (LSU) > LSU processome > pre-60S ribosomal subunit nuclear assembly > assembly factor (SMO4)

Organism: Helianthus annuus
Source: MapMan bin assignment (PLAZA 5.0)

Genes assigned to this bin (2):
- HanXRQChr10g0309081
- HanXRQChr07g0186551

Identifier: 17.1.2.2.1.8
Parent bin: Protein biosynthesis > ribosome biogenesis > large ribosomal subunit (LSU) > LSU processome > pre-60S ribosomal subunit nuclear assembly
